Organism: Lonicera japonica
Source: MapMan bin assignment (PLAZA 5.0)

Genes assigned to this bin (3):
- Lju41A3T70
- Lj6A779G76
- Lj6A779T73

MapMan bin: Solute transport > carrier-mediated transport > DMT superfamily > nucleobase cation transporter (UPS)
Identifier: 24.2.1.2
Parent bin: Solute transport > carrier-mediated transport > DMT superfamily
